Organism: Oryza sativa Indica Group

Inferred computationally, by protein orthology, from the curated rice pathway; names of forms and residue numbers follow that pathway's proteins.

Steps (the source gives no order):

(1) Expression of ARF1
Outputs: BGIOSGA003093
Compartment: nucleoplasm

(2) Expression of MKK4
Outputs: BGIOSGA005467
Compartment: nucleoplasm

(3) Expression of MPK3
Outputs: BGIOSGA010959
Compartment: nucleoplasm

(4) Expression of MPK6
Outputs: BGIOSGA021882
Compartment: nucleoplasm
Activated by: IAA
Inhibitors (-): BGIOSGA022427
Where:
  IAA = indole-3-acetic acid

Members (5): BGIOSGA003093, BGIOSGA005467, BGIOSGA010959, BGIOSGA021882, BGIOSGA022427

Name of the pathway: Root elongation
Plant Reactome R-OSI-9675508

Part of: Root structure development